Organism: Zostera marina
Source: MapMan bin assignment (PLAZA 5.0)

Genes assigned to this bin (1):
- Zosma02g04640

MapMan bin: Redox homeostasis > glutathione-based redox regulation > glutathione S-transferase activities > class TCHQD glutathione S-transferase
Identifier: 10.3.3.6
Parent bin: Redox homeostasis > glutathione-based redox regulation > glutathione S-transferase activities
